Organism: Pelosinus fermentans B4. Proteins placed by automatic annotation (unreviewed entries).

Sub-pathway: CDP-diacylglycerol from sn-glycerol 3-phosphate
Step 3 of 3: phosphatidate cytidylyltransferase (EC 2.7.7.41). Genes: FB4_3650 (I9LCV3)
  a 1,2-diacyl-sn-glycero-3-phosphate + CTP + H(+) = a CDP-1,2-diacyl-sn-glycerol + diphosphate [RHEA:16229]

Pathway: CDP-diacylglycerol biosynthesis (phospholipid metabolism) in Pelosinus fermentans B4.
